Various types of N-glycan biosynthesis - Pteronotus mesoamericanus (Parnell's mustached bat)
KEGG pathway ppam00513
Organism: Pteronotus mesoamericanus (Parnell's mustached bat) (Eukaryotes > Animals > Mammals > Chiroptera)
Derived from the reference map by orthology, which does not show that the pathway is active here.
Class: Metabolism > Glycan biosynthesis and metabolism

Reactions
* (Glc)3 (GlcNAc)2 (Man)9 (PP-Dol)1 + Protein asparagine => Dolichyl diphosphate + (Glc)3 (GlcNAc)2 (Man)9 (Asn)1. Protein asparagine + G00008 <=> Dolichyl diphosphate + G00009 (R05976, EC 2.4.99.18). Catalysed by dolichyl-diphosphooligosaccharide---protein glycosyltransferase: STT3A (129086368), STT3B (129088272); dolichyl-diphosphooligosaccharide---protein glycosyltransferase subunit 1 (ribophorin I): RPN1 (129081805); dolichyl-diphosphooligosaccharide---protein glycosyltransferase subunit 2 (ribophorin II): RPN2 (129070721); dolichyl-diphosphooligosaccharide---protein glycosyltransferase subunit DAD1/OST2: DAD1 (129074033); dolichyl-diphosphooligosaccharide---protein glycosyltransferase subunit DDOST/WBP1: DDOST (129069141); dolichyl-diphosphooligosaccharide---protein glycosyltransferase subunit MAGT1/TUSC3: TUSC3 (129064693), MAGT1 (129065402); oligosaccharyltransferase complex subunit OSTC: 129067941, 129081762, OSTC (129085297); transmembrane protein 258: TMEM258 (129062755); dolichyl-diphosphooligosaccharide--protein glycosyltransferase subunit KCP2: KRTCAP2 (129062447).
* (GlcNAc)2 (Man)9 (Asn)1 => (GlcNAc)2 (Man)8 (Asn)1. H2O + G00011 <=> D-Mannose + G10694 (R06722, EC 3.2.1.209). Catalysed by endoplasmic reticulum Man9GlcNAc2 1,2-alpha-mannosidase: MAN1B1 (129079150).
* (GlcNAc)2 (Man)8 (Asn)1 => (GlcNAc)2 (Man)5 (Asn)1. G10694 + 3 H2O <=> G00012 + 3 D-Mannose (R12479, EC 3.2.1.113). Catalysed by mannosyl-oligosaccharide alpha-1,2-mannosidase: MAN1A2 (129063835), MAN1A1 (129067738), MAN1C1 (129069190).
* (GlcNAc)2 (Man)5 (Asn)1 => (GlcNAc)3 (Man)5 (Asn)1. UDP-N-acetyl-D-glucosamine + G00012 <=> UDP + G00013 (R05983, EC 2.4.1.101). Catalysed by alpha-1,3-mannosyl-glycoprotein beta-1,2-N-acetylglucosaminyltransferase: MGAT1 (129065010).
* (GlcNAc)3 (Man)5 (Asn)1 => (GlcNAc)3 (Man)3 (Asn)1. G00013 + 2 H2O <=> G00014 + 2 alpha-D-Mannose (R05984, EC 3.2.1.114). Catalysed by alpha-mannosidase II: MAN2A2 (129073923), MAN2A1 (129083917).
* (GlcNAc)3 (Man)3 (Asn)1 => (GlcNAc)4 (Man)3 (Asn)1. UDP-N-acetyl-D-glucosamine + G00014 <=> UDP + G00015 (R05985, EC 2.4.1.143). Catalysed by alpha-1,6-mannosyl-glycoprotein beta-1,2-N-acetylglucosaminyltransferase: MGAT2 (129086228).
* (GlcNAc)4 (Man)3 (Asn)1 => Core fucose. GDP-L-fucose + G00015 <=> GDP + Core fucose (R05988, EC 2.4.1.68). Catalysed by glycoprotein 6-alpha-L-fucosyltransferase: FUT8 (129065955).
* Core fucose => (Gal)2 (GlcNAc)4 (LFuc)1 (Man)3 (Asn)1. 2 UDP-D-galactose + Core fucose <=> 2 UDP + G00017 (R05989, EC 2.4.1.38). Catalysed by beta-1,4-galactosyltransferase 1: B4GALT1 (129078214); beta-1,4-galactosyltransferase 2: B4GALT2 (129069106); beta-1,4-galactosyltransferase 3: B4GALT3 (129082091).
* (GlcNAc)3 (Man)3 (Asn)1 => (GlcNAc)3 (LFuc)1 (Man)3 (Asn)1. GDP-L-fucose + G00014 <=> GDP + G10770 (R09319, EC 2.4.1.68). Catalysed by glycoprotein 6-alpha-L-fucosyltransferase: FUT8.
* (Gal)1 (GlcNAc)3 (LFuc)1 (Man)3 (Asn)1 => (Gal)1 (GlcNAc)2 (LFuc)1 (Man)3 (Asn)1. G13057 + H2O <=> N-Acetyl-D-glucosamine + G13058 (R09323, EC 3.2.1.52). Catalysed by hexosaminidase: HEXD (129086413).
* UDP-N-acetyl-D-glucosamine + N-Acetyl-D-glucosaminyldiphosphodolichol <=> UDP + N,N'-Chitobiosyldiphosphodolichol (R05970, EC 2.4.1.141). Catalysed by beta-1,4-N-acetylglucosaminyltransferase: 129065595, ALG13 (129076176); beta-1,4-N-acetylglucosaminyltransferase: ALG14 (129063956).
* GDP-D-mannose + N,N'-Chitobiosyldiphosphodolichol <=> GDP + G00003 (R05972, EC 2.4.1.142). Catalysed by beta-1,4-mannosyltransferase: ALG1 (129083668).
* GDP-D-mannose + G00003 <=> GDP + G00004 (R05973, EC 2.4.1.132). Catalysed by alpha-1,3/alpha-1,6-mannosyltransferase: ALG2 (129079395).
* UDP-N-acetyl-D-glucosamine + G00015 <=> UDP + G00020 (R05987, EC 2.4.1.145). Catalysed by alpha-1,3-mannosylglycoprotein beta-1,4-N-acetylglucosaminyltransferase A/B: MGAT4D (129061120), MGAT4B (129065001), MGAT4A (129080733).
* G00005 + GDP-D-mannose <=> G10526 + GDP (R06127, EC 2.4.1.131). Catalysed by alpha-1,2-mannosyltransferase: ALG11 (129080949).
* G10526 + GDP-D-mannose <=> G00006 + GDP (R06128, EC 2.4.1.131). Catalysed by alpha-1,2-mannosyltransferase: ALG11.
* GDP-D-mannose + G00004 <=> GDP + G00005 (R06238, EC 2.4.1.257). Catalysed by alpha-1,3/alpha-1,6-mannosyltransferase: ALG2.
* Dolichyl phosphate D-mannose + G00006 <=> Dolichyl phosphate + G10595 (R06258, EC 2.4.1.258). Catalysed by alpha-1,3-mannosyltransferase: ALG3 (129073546).
* Dolichyl phosphate D-mannose + G10596 <=> Dolichyl phosphate + G10597 (R06260, EC 2.4.1.260). Catalysed by alpha-1,6-mannosyltransferase: ALG12 (129077903).
* Dolichyl phosphate D-mannose + G10597 <=> Dolichyl phosphate + G00007 (R06261, EC 2.4.1.261). Catalysed by alpha-1,2-mannosyltransferase: ALG9 (129086158).

Interactions and regulation (reference wiring, genes placed by orthology)
* Key: -> activation, -| inhibition, => induced expression, =| repressed expression, --- binding, -+- dissociation, ..> indirect effect, -/- lost interaction, ... state change.
* MAN1B1 is linked to MAN1A2/MAN1A1/MAN1C1 (relation type not given)
* MAN1A2/MAN1A1/MAN1C1 is linked to MGAT1 (relation type not given)
* MGAT1 is linked to MAN2A2/MAN2A1 (relation type not given)
* MAN2A2/MAN2A1 is linked to MGAT2 (relation type not given)

Other genes on the map
* ST3GAL3 (129069375): N-acetyllactosaminide alpha-2,3-sialyltransferase (sialyltransferase 6) [K00781; EC 2.4.3.6]
* B4GALNT3 (129073512): beta-1,4-N-acetylgalactosaminyltransferase 3 [K09656; EC 2.4.1.244]
* B4GALNT4 (129073116): beta-1,4-N-acetylgalactosaminyltransferase 4 [K09657; EC 2.4.1.244]
* CHST8 (129083073): carbohydrate 4-sulfotransferase 8 [K09672; EC 2.8.2.-]
* CHST9 (129078656): carbohydrate 4-sulfotransferase 9 [K09673; EC 2.8.2.-]
* HEXA (129062363): beta-hexosaminidase subunit alpha isoform X1 [K12373; EC 3.2.1.52]
* HEXB (129074620): beta-hexosaminidase subunit beta [K12373; EC 3.2.1.52]
* 129072857: alpha-1,3-mannosylglycoprotein beta-1,4-N-acetylglucosaminyltransferase C [K13748; EC 2.4.1.201, 2.4.1.145]
* MGAT4C (129075718): alpha-1,3-mannosylglycoprotein beta-1,4-N-acetylglucosaminyltransferase C [K13748; EC 2.4.1.201, 2.4.1.145]

Modules complete in this genome
* N-glycosylation by oligosaccharyltransferase (M00072)
